EMBL GEMs Pseudomonas guangdongensis CCTCC 2012022: Glycine and Serine Metabolism
Organism: Pseudomonas guangdongensis CCTCC 2012022
6 reactions and 8 genes.
The model file names no subsystems; reactions are grouped by the subsystem or pathway that their identifiers have in BiGG, VMH, KEGG or MetaCyc, so a group may be only a fragment of its pathway.

reaction | equation | compartment | EC | gene rule | PMID
D-serine dehydrogenase | Nicotinamide adenine dinucleotide phosphate + D-Serine <-> 2-Aminomalonate semialdehyde + H+ + Nicotinamide adenine dinucleotide phosphate - reduced | cytosol | - | WP_090213353.1 | -
L-serine dehydrogenase | Nicotinamide adenine dinucleotide phosphate + L-Serine <-> 2-Aminomalonate semialdehyde + H+ + Nicotinamide adenine dinucleotide phosphate - reduced | cytosol | 1.1.1.276 | WP_090211187.1 or WP_090213353.1 | -
Phosphoglycerate dehydrogenase | 3-Phospho-D-glycerate + Nicotinamide adenine dinucleotide -> 3-Phosphohydroxypyruvate + H+ + Nicotinamide adenine dinucleotide - reduced | cytosol | 1.1.1.95 | WP_090212407.1 | -
Phosphoserine transaminase | 3-Phosphohydroxypyruvate + L-Glutamate -> 2-Oxoglutarate + O-Phospho-L-serine | cytosol | 2.6.1.52 | WP_090216349.1 | -
Phosphoserine phosphatase (L-serine) | H2O + O-Phospho-L-serine -> Phosphate + L-Serine | cytosol | 3.1.3.3 | WP_090211630.1 or WP_090211939.1 or WP_090214449.1 | -
Glycine hydroxymethyltransferase, reversible | L-Serine + 5,6,7,8-Tetrahydrofolate <-> Glycine + H2O + 5,10-Methylenetetrahydrofolate | cytosol | 2.1.2.1 | WP_090212080.1 | -

Genes: WP_090213353.1, WP_090212080.1, WP_090211187.1, WP_090212407.1, WP_090216349.1, WP_090211630.1, WP_090211939.1, WP_090214449.1